Spermidine biosynthesis in Paenibacillus lycopersici

Class: Amine and polyamine biosynthesis. Proteins placed by automatic annotation (unreviewed entries).

Sub-pathway: spermidine from putrescine
Step 1 of 1: spermidine synthase (EC 2.5.1.16). Genes: speE (GXP70_01970, A0A6C0FNZ3)
  S-adenosyl 3-(methylsulfanyl)propylamine + putrescine = S-methyl-5'-thioadenosine + spermidine + H(+) [RHEA:12721]
